Organism: Pseudomonas taiwanensis. Proteins placed by automatic annotation (unreviewed entries).

Member: chorismate lyase (EC 4.1.3.40). Genes: ubiC (ICN73_06840, A0A7L9GJW5)
  chorismate = 4-hydroxybenzoate + pyruvate [RHEA:16505]
Member: 4-hydroxybenzoate polyprenyltransferase (EC 2.5.1.39). Genes: ubiA (ICN73_06835, A0A7L9GJ95)
  all-trans-octaprenyl diphosphate + 4-hydroxybenzoate = 4-hydroxy-3-(all-trans-octaprenyl)benzoate + diphosphate [RHEA:27782]
Member: 2-methoxy-6-polyprenyl-1,4-benzoquinol methylase (EC 2.1.1.201); demethylmenaquinone methyltransferase (EC 2.1.1.163). Genes: ubiE (ICN73_08670, A0A7L9GME0)
  a 2-methoxy-6-(all-trans-polyprenyl)benzene-1,4-diol + S-adenosyl-L-methionine = a 5-methoxy-2-methyl-3-(all-trans-polyprenyl)benzene-1,4-diol + S-adenosyl-L-homocysteine + H(+) [RHEA:28286]
  a 2-demethylmenaquinol + S-adenosyl-L-methionine = a menaquinol + S-adenosyl-L-homocysteine + H(+) [RHEA:42640]
Member: 4-hydroxy-3-polyprenylbenzoate decarboxylase (EC 4.1.1.98). Genes: ubiD (ICN73_07340, A0A7L9GJZ1)
  a 4-hydroxy-3-(all-trans-polyprenyl)benzoate + H(+) = a 2-(all-trans-polyprenyl)phenol + CO2 [RHEA:41680]
Member: 3-demethylubiquinol 3-O-methyltransferase (EC 2.1.1.64); 2-polyprenyl-6-hydroxyphenol methylase (EC 2.1.1.222). Genes: ubiG (ICN73_13075, A0A7L9GMJ7)
  a 3-demethylubiquinol + S-adenosyl-L-methionine = a ubiquinol + S-adenosyl-L-homocysteine + H(+) [RHEA:44380]
  a 3-(all-trans-polyprenyl)benzene-1,2-diol + S-adenosyl-L-methionine = a 2-methoxy-6-(all-trans-polyprenyl)phenol + S-adenosyl-L-homocysteine + H(+) [RHEA:31411]
Member: 3-demethoxyubiquinol 3-hydroxylase (EC 1.14.99.60). Genes: coq7 (ICN73_04380, A0A7L9GI24)
  a 5-methoxy-2-methyl-3-(all-trans-polyprenyl)benzene-1,4-diol + AH2 + O2 = a 3-demethylubiquinol + A + H2O [RHEA:50908]
Other members. Genes: ubiK (ICN73_07230, A0A7L9GJJ0), ubiB (ICN73_08660, A0A7L9GKA9), ubiJ (ICN73_08665, A0A7L9GKU5), ubiH (ICN73_07420, A0A7L9GLP0), ICN73_07430 (A0A7L9GMN6)

Pathway: ubiquinone biosynthesis (cofactor biosynthesis) in Pseudomonas taiwanensis.
